AMP biosynthesis via salvage pathway in Winmispira thermophila DSM 6578

Class: Purine metabolism. Proteins placed by automatic annotation (unreviewed entries).

Sub-pathway: AMP from ADP
Step 1 of 1: adenylate kinase (EC 2.7.4.3). Genes: adk (Spith_0903, G0GC92)
  AMP + ATP = 2 ADP [RHEA:12973]

Sub-pathway: AMP from adenine
Step 1 of 1: adenine phosphoribosyltransferase (EC 2.4.2.7). Genes: apt (Spith_1423, G0G9Z9)
  AMP + diphosphate = 5-phospho-alpha-D-ribose 1-diphosphate + adenine [RHEA:16609]
